Organism: Afipia massiliensis. Proteins placed by automatic annotation (unreviewed entries).

Member: thymidylate synthase (EC 2.1.1.45). Genes: thyA (YH63_012890, A0A4U6BRS5)
  dUMP + (6R)-5,10-methylene-5,6,7,8-tetrahydrofolate = 7,8-dihydrofolate + dTMP [RHEA:12104]

Pathway: dTTP biosynthesis (pyrimidine metabolism) in Afipia massiliensis.
